[NiFe] hydrogenase maturation in Neobacillus massiliamazoniensis

Class: Protein modification. Proteins placed by automatic annotation (unreviewed entries).

Member. Genes: hypF (BN000_03814, A0A0U1P0K8)
  C-terminal L-cysteinyl-[HypE protein] + carbamoyl phosphate + ATP + H2O = C-terminal S-carboxamide-L-cysteinyl-[HypE protein] + AMP + phosphate + diphosphate + H(+) [RHEA:55636]
